# Bacterial chemotaxis - Pseudomonas graminis
KEGG pathway pgg02030
Organism: Pseudomonas graminis (Prokaryotes > Bacteria > other Gammaproteobacteria > Pseudomonas)
The steps and any description are KEGG's general ones. This genome's genes are matched to them by orthology.
Class: Cellular Processes > Cell motility

Chemotaxis is the process by which cells sense chemical gradients in their environment and then move towards more favorable conditions. In chemotaxis, events at the receptors control autophosphorylation of the CheA histidine kinase, and the phosphohistidine is the substrate for the response regulator CheY, which catalyzes the transfer of the phosphoryl group to a conserved aspartate. The resulting CheY-P can interact with the switch mechanism in the motor. This interaction causes a change in behavior, such as in direction or speed of rotation of flagella.

Interactions and regulation (reference wiring, genes placed by orthology)
- Key: -> activation, -| inhibition, => induced expression, =| repressed expression, --- binding, -+- dissociation, ..> indirect effect, -/- lost interaction, ... state change.
- FX982_03960 [cheA]/FX982_04776 [cheA] -> FX982_03962 [cheY]/FX982_04778 [cheY]; FX982_02819 [cheB] group (FX982_02819 [cheB], FX982_03955 [cheB], FX982_04374 [cheB], FX982_04775 [cheB]); FX982_02418 [cheV]/FX982_04588 [cheV]/FX982_04837 [cheV] (phosphorylation)
- FX982_02819 [cheB] group -> FX982_00417 [mcp] group (FX982_00417 [mcp], FX982_00814 [mcp], FX982_01187 [mcp], FX982_01518 [mcp], FX982_01645 [mcp], FX982_01871 [mcp], FX982_01872 [mcp], FX982_02267 [mcp], FX982_02821 [mcp], FX982_02928 [mcp], FX982_02940 [mcp], FX982_03004 [mcp], FX982_03056 [mcp], FX982_03146 [mcp], FX982_03258 [mcp], FX982_03434 [mcp], FX982_03518 [mcp], FX982_03584 [mcp], FX982_03646 [mcp], FX982_03689 [mcp], FX982_03729 [mcp], FX982_03847 [mcp], FX982_03860 [mcp], FX982_03909 [mcp], FX982_03959 [mcp], FX982_03963 [mcp], FX982_04208 [mcp], FX982_04221 [mcp], FX982_04235 [mcp], FX982_04452 [mcp], FX982_04753 [mcp]); FX982_04696 [aer] (demethylation, inhibition)
- FX982_04696 [aer] -> the complex of FX982_03958 [cheW]/FX982_04770 [cheW]/FX982_04771 [cheW] + FX982_03960 [cheA]/FX982_04776 [cheA]
- FX982_00417 [mcp] group -> the complex of FX982_03958 [cheW]/FX982_04770 [cheW]/FX982_04771 [cheW] + FX982_03960 [cheA]/FX982_04776 [cheA]
- FX982_03962 [cheY]/FX982_04778 [cheY] ..> the complex of FX982_04791 [fliN] + FX982_04792 [fliM] + FX982_04801 [fliG]
- the complex of FX982_04791 [fliN] + FX982_04792 [fliM] + FX982_04801 [fliG] ..> the complex of FX982_02010 [motA]/FX982_04774 [motA] + FX982_02011 [motB]/FX982_04773 [motB]
- FX982_03956 [cheD] -> FX982_00417 [mcp] group; FX982_04696 [aer]
- FX982_03957 [cheR]/FX982_04375 [cheR]/FX982_04836 [cheR] -> FX982_00417 [mcp] group; FX982_04696 [aer] (methylation, inhibition)
- FX982_04777 [cheZ] -| FX982_03962 [cheY]/FX982_04778 [cheY] (dephosphorylation)
- FX982_04791 [fliN] -| FX982_03962 [cheY]/FX982_04778 [cheY] (dephosphorylation)
- D-Ribose -> FX982_02256 [rbsB] group (FX982_02256 [rbsB], FX982_03397 [rbsB], FX982_03641 [rbsB], FX982_04274 [rbsB])
- Dipeptide -> FX982_01620 [dppA] group (FX982_01620 [dppA], FX982_02361 [dppA], FX982_02363 [dppA], FX982_02364 [dppA], FX982_02365 [dppA])

Genes
- FX982_00417: Methyl-accepting chemotaxis protein PctC [K03406]
- FX982_00814: Methyl-accepting chemotaxis protein McpQ [K03406]
- FX982_01187: Methyl-accepting chemotaxis protein McpQ [K03406]
- FX982_01518: Biofilm dispersion protein BdlA [K03406]
- FX982_01645: Methyl-accepting chemotaxis protein McpA [K03406]
- FX982_01871: Methyl-accepting chemotaxis protein McpQ [K03406]
- FX982_01872: Methyl-accepting chemotaxis protein McpQ [K03406]
- FX982_02267: Methyl-accepting chemotaxis protein McpS [K03406]
- FX982_02821: Methyl-accepting chemotaxis protein McpQ [K03406]
- FX982_02928: Biofilm dispersion protein BdlA [K03406]
- FX982_02940: Methyl-accepting chemotaxis protein McpS [K03406]
- FX982_03004: Methyl-accepting chemotaxis protein McpP [K03406]
- FX982_03056: Methyl-accepting chemotaxis protein McpU [K03406]
- FX982_03146: Methyl-accepting chemotaxis protein McpQ [K03406]
- FX982_03258: Methyl-accepting chemotaxis protein McpQ [K03406]
- FX982_03434: Methyl-accepting chemotaxis protein McpP [K03406]
- FX982_03518: Methyl-accepting chemotaxis protein McpQ [K03406]
- FX982_03584: Methyl-accepting chemotaxis protein McpQ [K03406]
- FX982_03646: Methyl-accepting chemotaxis protein McpQ [K03406]
- FX982_03689: Methyl-accepting chemotaxis protein McpQ [K03406]
- FX982_03729: Biofilm dispersion protein BdlA [K03406]
- FX982_03847: Methyl-accepting chemotaxis protein McpQ [K03406]
- FX982_03860: Methyl-accepting chemotaxis protein PctA [K03406]
- FX982_03909: Methyl-accepting chemotaxis protein McpA [K03406]
- FX982_03959: Methyl-accepting chemotaxis protein III [K03406]
- FX982_03963: Methyl-accepting chemotaxis protein McpA [K03406]
- FX982_04208: Methyl-accepting chemotaxis protein CtpH [K03406]
- FX982_04221: Methyl-accepting chemotaxis protein PctC [K03406]
- FX982_04235: Methyl-accepting chemotaxis protein PctC [K03406]
- FX982_04452: Methyl-accepting chemotaxis protein McpH [K03406]
- FX982_04753: Methyl-accepting chemotaxis protein McpP [K03406]
- FX982_04696: Aerotaxis receptor [K03776]
- FX982_02256: Ribose import binding protein RbsB [K10439]
- FX982_03397: Ribose import binding protein RbsB [K10439]
- FX982_03641: Xylitol-binding protein [K10439]
- FX982_04274: Ribose import binding protein RbsB [K10439]
- FX982_01620: Periplasmic dipeptide transport protein [K12368]
- FX982_02361: Periplasmic dipeptide transport protein [K12368]
- FX982_02363: Periplasmic dipeptide transport protein [K12368]
- FX982_02364: Periplasmic dipeptide transport protein [K12368]
- FX982_02365: Periplasmic dipeptide transport protein [K12368]
- FX982_03960: Chemotaxis protein CheA [K03407; EC 2.7.13.3]
- FX982_04776: Chemotaxis protein CheA [K03407; EC 2.7.13.3]
- FX982_03958: Chemotaxis protein CheW [K03408]
- FX982_04770: Chemotaxis protein CheW [K03408]
- FX982_04771: hypothetical protein [K03408]
- FX982_03962: Chemotaxis protein CheY [K03413]
- FX982_04778: Chemotaxis protein CheY [K03413]
- FX982_04777: Protein phosphatase CheZ [K03414]
- FX982_02819: Chemotaxis response regulator protein-glutamate methylesterase [K03412; EC 3.1.1.61, 3.5.1.44]
- FX982_03955: Chemotaxis response regulator protein-glutamate methylesterase [K03412; EC 3.1.1.61, 3.5.1.44]
- FX982_04374: Chemotaxis response regulator protein-glutamate methylesterase [K03412; EC 3.1.1.61, 3.5.1.44]
- FX982_04775: Chemotaxis response regulator protein-glutamate methylesterase of group 1 operon [K03412; EC 3.1.1.61, 3.5.1.44]
- FX982_02418: Chemotaxis protein CheV [K03415]
- FX982_04588: Chemotaxis protein CheV [K03415]
- FX982_04837: Chemotaxis protein CheV [K03415]
- FX982_03956: Chemoreceptor glutamine deamidase CheD [K03411; EC 3.5.1.44]
- FX982_03957: Chemotaxis protein methyltransferase [K00575; EC 2.1.1.80]
- FX982_04375: Chemotaxis protein methyltransferase [K00575; EC 2.1.1.80]
- FX982_04836: Chemotaxis protein methyltransferase Cher2 [K00575; EC 2.1.1.80]
- FX982_04801: Flagellar motor switch protein FliG [K02410]
- FX982_04792: Flagellar motor switch protein FliM [K02416]
- FX982_04791: Flagellar motor switch protein FliN [K02417]
- FX982_02010: Motility protein A [K02556]
- FX982_04774: Chemotaxis protein PomA [K02556]
- FX982_02011: Motility protein B [K02557]
- FX982_04773: Motility protein B [K02557]
